Organism: Equus caballus

Receptors in cell-cell communication lists:
LHFPL4: listed by ConnectomeDB2025; inferred from the human pair; PMID 29742426
NRXN1: listed by ConnectomeDB2025; inferred from the human pair; PMID 16242404, 21424692, 8576240
NRXN2: listed by ConnectomeDB2025; inferred from the human pair; PMID 21424692, 8576240
NRXN3: listed by ConnectomeDB2025; inferred from the human pair; PMID 8576240

Ligand: NLGN2